Non-phosphorylated Entner-Doudoroff pathway in Candidatus Reidiella endopervernicosa

Genome GCF_013343005.1 (Gammaproteobacteria); 3 of 11 orthologous groups present.

- Gdh, Glucose 1-dehydrogenase (COG1063; EC 1.1.1.47): HUE57_RS18430 (WP_078484420.1, 345 aa)
- GntF, Gluconate kinase (COG1070; EC 2.7.1.12): HUE57_RS10135 (WP_078484616.1, 426 aa)
- GarK, Glycerate 2-kinase (COG1929; EC 2.7.1.165): HUE57_RS10620 (WP_078483485.1, 379 aa)
Not found in this genome: Gld (COG2303), Gnl (COG3386), GntK (COG3265), Gad (COG4948), CutA (COG1529), CutB (COG1319), CutC (COG2080), GckA (COG2379)
